Organism: Spirodela polyrhiza
Source: MapMan bin assignment (MapMan store resource 545)

Genes assigned to this bin (2):
- spipo16g0050600
- spipo17g0049100

MapMan bin: Protein biosynthesis > ribosome biogenesis > large ribosomal subunit (LSU) > LSU proteome > component eL14
Identifier: 17.1.2.1.13
Parent bin: Protein biosynthesis > ribosome biogenesis > large ribosomal subunit (LSU) > LSU proteome
